One subsystem of KBase model GCF_000196895.1, a genome-scale metabolic model of Halalkalicoccus jeotgali B3: 8 reactions and 8 genes.
The model file names no subsystems; reactions are grouped by the subsystem or pathway that their identifiers have in BiGG, VMH, KEGG or MetaCyc, so a group may be only a fragment of its pathway.

- H2O + Acetyl-CoA + 3-Methyl-2-oxobutanoate => CoA + H+ + 2-Isopropylmalate in the cytosol. acetyl-CoA:3-methyl-2-oxobutanoate C-acetyltransferase (thioester-hydrolysing, carboxymethyl-forming) (EC 2.3.3.13, 4.1.3.12), encoded by HACJB3_RS12410 and HACJB3_RS10225.
- 2-Isopropylmalate <=> H2O + 2-Isopropylmaleate in the cytosol. 2-Isopropylmalate hydro-lyase (EC 4.2.1.33), encoded by leuD [HACJB3_RS10195] or leuC [HACJB3_RS10200] or (leuD [HACJB3_RS10195] and leuC [HACJB3_RS10200]).
- 3-Isopropylmalate <=> H2O + 2-Isopropylmaleate in the cytosol. 3-Isopropylmalate hydro-lyase (EC 4.2.1.33), encoded by leuD [HACJB3_RS10195] or leuC [HACJB3_RS10200] or (leuD [HACJB3_RS10195] and leuC [HACJB3_RS10200]).
- 2-Aceto-2-hydroxybutanoate <=> (R)-3-Hydroxy-3-methyl-2-oxopentanoate in the cytosol. (S)-2-Aceto-2-hydroxybutanoate:NADP+ oxidoreductase (isomerizing) (EC 1.1.1.86, 5.4.99.3), encoded by ilvC [HACJB3_RS05625] and ilvC [HACJB3_RS10210].
- NADP + 2,3-Dihydroxy-3-methylvalerate <=> NADPH + H+ + (R)-3-Hydroxy-3-methyl-2-oxopentanoate in the cytosol. (R)-2,3-Dihydroxy-3-methylpentanoate:NADP+ oxidoreductase (isomerizing) (EC 1.1.1.86), encoded by ilvC [HACJB3_RS05625] and ilvC [HACJB3_RS10210].
- NAD + 3-Isopropylmalate <=> NADH + H+ + 2-isopropyl-3-oxosuccinate in the cytosol. 3-Isopropylmalate:NAD+ oxidoreductase (EC 1.1.1.85), encoded by HACJB3_RS10190 and HACJB3_RS09480.
- 2,3-Dihydroxy-3-methylvalerate => H2O + 3MOP in the cytosol. (R)-2,3-Dihydroxy-3-methylpentanoate hydro-lyase (EC 4.2.1.9), encoded by ilvD [HACJB3_RS05590].
- NADP + 2,3-Dihydroxy-isovalerate <=> NADPH + H+ + 2-Oxo-3-hydroxyisovalerate in the cytosol. (R)-2,3-Dihydroxy-3-methylbutanoate:NADP+ oxidoreductase (isomerizing) (EC 1.1.1.86), encoded by ilvC [HACJB3_RS05625] and ilvC [HACJB3_RS10210].

Subsystem: Valine, leucine and isoleucine biosynthesis